# Protein modification > phosphorylation > CMGC protein kinase superfamily > protein kinase (DYRK)

Organism: Erigeron canadensis
Source: MapMan bin assignment (PLAZA 5.0)

Genes assigned to this bin (7):
ECA233G4698, ECA232G4096, ECA233G3886, ECA233G0173, ECA233G4697, ECA238G4838, ECA232G4531

Identifier: 18.4.3.3
Parent bin: Protein modification > phosphorylation > CMGC protein kinase superfamily
